Pathway: Chloroalkane and chloroalkene degradation - Jannaschia sp. CCS1
KEGG pathway jan00625
Organism: Jannaschia sp. CCS1 (Prokaryotes > Bacteria > Alphaproteobacteria > Jannaschia)
Genes are placed on KEGG's reference pathway by orthology. The organism may not use every step.
Class: Metabolism > Xenobiotics biodegradation and metabolism

Reactions:
1,2-Dichloroethane => 2-Chloroethanol. 1,2-Dichloroethane + H2O <=> 2-Chloroethanol + Hydrochloric acid (R05284, EC 3.8.1.5). Catalysed by haloalkane dehalogenase: Jann_2620.
Chloroacetaldehyde => Chloroacetic acid. Chloroacetaldehyde + NAD+ + H2O <=> Chloroacetic acid + NADH + H+ (R05286, EC 1.2.1.3). Catalysed by aldehyde dehydrogenase (NAD+): Jann_0776, Jann_0786, Jann_4025.
Chloroacetic acid => Glycolate. Chloroacetic acid + H2O <=> Glycolate + Hydrochloric acid (R05287, EC 3.8.1.2, 3.8.1.3). Catalysed by 2-haloacid dehalogenase: Jann_1658; haloacetate dehalogenase: Jann_4032.
trans-1,3-Dichloropropene => trans-3-Chloro-2-propene-1-ol. trans-1,3-Dichloropropene + H2O <=> trans-3-Chloro-2-propene-1-ol + Hydrochloric acid (R05367, EC 3.8.1.5). Catalysed by haloalkane dehalogenase: Jann_2620.
trans-3-Chloro-2-propene-1-ol => trans-3-Chloroallyl aldehyde. trans-3-Chloro-2-propene-1-ol + NAD+ <=> trans-3-Chloroallyl aldehyde + NADH + H+ (R05233, EC 1.1.1.1). Catalysed by S-(hydroxymethyl)glutathione dehydrogenase / alcohol dehydrogenase: Jann_0044; alcohol dehydrogenase, propanol-preferring: Jann_3964.
trans-3-Chloroallyl aldehyde => trans-3-Chloroacrylic acid. trans-3-Chloroallyl aldehyde + H2O <=> trans-3-Chloroacrylic acid + 2 H+ (R05237, EC 1.2.1.3). Catalysed by aldehyde dehydrogenase (NAD+): Jann_0776, Jann_0786, Jann_4025.
cis-1,3-Dichloropropene => cis-3-Chloro-2-propene-1-ol. cis-1,3-Dichloropropene + H2O <=> cis-3-Chloro-2-propene-1-ol + Hydrochloric acid (R05368, EC 3.8.1.5). Catalysed by haloalkane dehalogenase: Jann_2620.
cis-3-Chloro-2-propene-1-ol => cis-3-Chloroallyl aldehyde. cis-3-Chloro-2-propene-1-ol + NAD+ <=> cis-3-Chloroallyl aldehyde + NADH + H+ (R05234, EC 1.1.1.1). Catalysed by S-(hydroxymethyl)glutathione dehydrogenase / alcohol dehydrogenase: Jann_0044; alcohol dehydrogenase, propanol-preferring: Jann_3964.
cis-3-Chloroallyl aldehyde => cis-3-Chloroacrylic acid. cis-3-Chloroallyl aldehyde + H2O <=> cis-3-Chloroacrylic acid + 2 H+ (R05238, EC 1.2.1.3). Catalysed by aldehyde dehydrogenase (NAD+): Jann_0776, Jann_0786, Jann_4025.

Compounds on the reference map, across all species:
CO2; Acetyl-CoA; Glyoxylate; Formate; Formaldehyde; Acetaldehyde; Glycolate; Oxalate; 3-Oxopropanoate; CO; Ethylene glycol; Acetylene; Dichloromethane; Ethylene; Ethylene oxide; trans-1,3-Dichloropropene; cis-1,3-Dichloropropene; trans-3-Chloro-2-propene-1-ol; cis-3-Chloro-2-propene-1-ol; trans-3-Chloroallyl aldehyde; trans-3-Chloroacrylic acid; cis-3-Chloroacrylic acid; 1,2-Dichloroethane; 2-Chloroethanol; Chloroacetaldehyde; Chloroacetic acid; Tetrachloroethene; Trichloroethene; trans-1,2-Dichloroethene; cis-1,2-Dichloroethene; Vinyl chloride; Trichloroethanol; TCE epoxide; Dichloroacetate; Trichloroacetate; Chloral; cis-3-Chloroallyl aldehyde; 1,1,1-Trichloroethane; 1,1-Dichloroethane; Chloroethane; Chloroethylene oxide; 2-Hydroxyethyl-CoM; 2-Chloro-2-hydroxyethyl-CoM

Related pathways:
Pyruvate metabolism; Glyoxylate and dicarboxylate metabolism; Methane metabolism
